(R,R)-butane-2,3-diol biosynthesis in Winogradskyella ouciana

Class: Polyol metabolism. Proteins placed by automatic annotation (unreviewed entries).

Sub-pathway: (R,R)-butane-2,3-diol from pyruvate
Step 2 of 3: acetolactate decarboxylase (EC 4.1.1.5). Genes: F1003_13200 (A0A7K1GF09)
  (2S)-2-acetolactate + H(+) = (R)-acetoin + CO2 [RHEA:21580]
